Pathway: C5-Branched dibasic acid metabolism - Microbacterium triticisoli
KEGG pathway mimz00660
Organism: Microbacterium triticisoli (Prokaryotes > Bacteria > Actinomycetota > Microbacterium)
The steps and any description are KEGG's general ones. This genome's genes are matched to them by orthology.
Only part of this genome's gene assignments is listed here.
Class: Metabolism > Carbohydrate metabolism

## Reactions
* (R)-2-Methylmalate <=> 2-Methylmaleate. (R)-2-Methylmalate <=> 2-Methylmaleate + H2O (R03896, EC 4.2.1.35). Catalysed by 3-isopropylmalate/(R)-2-methylmalate dehydratase small subunit: leuD (OED01_06875).
* 2-Methylmaleate <=> D-erythro-3-Methylmalate. 2-Methylmaleate + H2O <=> D-erythro-3-Methylmalate (R03898, EC 4.2.1.35). Catalysed by 3-isopropylmalate/(R)-2-methylmalate dehydratase small subunit: leuD.
* Pyruvate => (S)-2-Acetolactate. (S)-2-Acetolactate + CO2 <=> 2 Pyruvate (R00226, EC 2.2.1.6). Catalysed by acetolactate synthase I/III small subunit: ilvN (OED01_06715).
* Itaconate <=> Itaconyl-CoA. ATP + Itaconate + CoA <=> ADP + Orthophosphate + Itaconyl-CoA (R02404, EC 6.2.1.5). Catalysed by succinyl-CoA synthetase alpha subunit: sucD (OED01_11825); succinyl-CoA synthetase beta subunit: sucC (OED01_11830).
